Tetrahydrofolate biosynthesis in Coniochaeta pulveracea

Class: Cofactor biosynthesis. Proteins placed by automatic annotation (unreviewed entries).

Sub-pathway: 4-aminobenzoate from chorismate
Step 1 of 2: aminodeoxychorismate synthase (EC 2.6.1.85). Genes: DL546_000414 (A0A420Y2D5)
  chorismate + L-glutamine = 4-amino-4-deoxychorismate + L-glutamate [RHEA:11672]

Sub-pathway: 7,8-dihydrofolate from 2-amino-4-hydroxy-6-hydroxymethyl-7,8-dihydropteridine diphosphate and 4-aminobenzoate
Step 1 of 2: dihydropteroate synthase (EC 2.5.1.15); 2-amino-4-hydroxy-6-hydroxymethyldihydropteridine diphosphokinase (EC 2.7.6.3); dihydroneopterin aldolase (EC 4.1.2.25). Genes: FOL1 (DL546_000624, A0A420Y2Q4)
  (7,8-dihydropterin-6-yl)methyl diphosphate + 4-aminobenzoate = 7,8-dihydropteroate + diphosphate [RHEA:19949]
  6-hydroxymethyl-7,8-dihydropterin + ATP = (7,8-dihydropterin-6-yl)methyl diphosphate + AMP + H(+) [RHEA:11412]
  7,8-dihydroneopterin = 6-hydroxymethyl-7,8-dihydropterin + glycolaldehyde [RHEA:10540]

Not placed at a step:
Other members. Genes: DFR1 (DL546_006157, A0A420Y566)
